SEC31B
Organism: Homo sapiens
Evidence: text mining, prediction, high-throughput screens or automatic expansion of pathway diagrams; not curated as such by hand
Identifier: Q9NQW1
Protein name: Protein transport protein Sec31B

Text-mined or predicted regulation:
RUNX1 (Runt-related transcription factor 1) regulates transcription of SEC31B [PAZAR, DoRothEA confidence D; PMID 20019798]
Transcription factors without a cited paper, each regulates transcription of SEC31B: CTCF, EGR1, ESR1, ETS1, FOXP1, STAT1 [PAZAR, DoRothEA confidence D]; MAF, RFX5 [ReMap, DoRothEA confidence D]; NFYA [JASPAR, ReMap, DoRothEA confidence C]